Chorismate biosynthesis in Rhodopirellula europaea 6C

Class: Metabolic intermediate biosynthesis. Proteins placed by automatic annotation (unreviewed entries).

Sub-pathway: chorismate from D-erythrose 4-phosphate and phosphoenolpyruvate
Step 1 of 7: 3-deoxy-7-phosphoheptulonate synthase (EC 2.5.1.54). Genes: RE6C_05129 (M2ABM6)
  D-erythrose 4-phosphate + phosphoenolpyruvate + H2O = 7-phospho-2-dehydro-3-deoxy-D-arabino-heptonate + phosphate [RHEA:14717]
Step 2 of 7: 3-dehydroquinate synthase (EC 4.2.3.4). Genes: aroB (RE6C_00138, M2APM1)
  7-phospho-2-dehydro-3-deoxy-D-arabino-heptonate = 3-dehydroquinate + phosphate [RHEA:21968]
Step 3 of 7: 3-dehydroquinate dehydratase (EC 4.2.1.10); shikimate dehydrogenase (NADP(+)) (EC 1.1.1.25). Genes: aroE (RE6C_01688, M2AY37)
  3-dehydroquinate = 3-dehydroshikimate + H2O [RHEA:21096]
  shikimate + NADP(+) = 3-dehydroshikimate + NADPH + H(+) [RHEA:17737]
Step 5 of 7: shikimate kinase (EC 2.7.1.71). Genes: aroK (RE6C_05106, M2AX95)
  shikimate + ATP = 3-phosphoshikimate + ADP + H(+) [RHEA:13121]
Step 6 of 7: 3-phosphoshikimate 1-carboxyvinyltransferase (EC 2.5.1.19). Genes: aroA (RE6C_00864, M2B9R7)
  3-phosphoshikimate + phosphoenolpyruvate = 5-O-(1-carboxyvinyl)-3-phosphoshikimate + phosphate [RHEA:21256]
